Organism: Oryctolagus cuniculus. Proteins placed by automatic annotation (unreviewed entries).

Sub-pathway: D-glyceraldehyde 3-phosphate and glycerone phosphate from D-glucose
Step 1 of 4: hexokinase (EC 2.7.1.1); glucokinase (EC 2.7.1.2). Genes: HKDC1 (G1SMV5), HK1 (G1SRI8)
  D-glucose + ATP = D-glucose 6-phosphate + ADP + H(+) [RHEA:17825]
  a D-hexose + ATP = a D-hexose 6-phosphate + ADP + H(+) [RHEA:22740]
Step 1 of 4: hexokinase (EC 2.7.1.1); glucokinase (EC 2.7.1.2). Genes: HK2 (G1SCT6), HK3 (G1SD81)
  D-glucose + ATP = D-glucose 6-phosphate + ADP + H(+) [RHEA:17825]
  a D-hexose + ATP = a D-hexose 6-phosphate + ADP + H(+) [RHEA:22740]
  D-fructose + ATP = D-fructose 6-phosphate + ADP + H(+) [RHEA:16125]
Step 2 of 4: glucose-6-phosphate isomerase (EC 5.3.1.9). Genes: GPI (G1SFG6)
  alpha-D-glucose 6-phosphate = beta-D-fructose 6-phosphate [RHEA:11816]
Step 3 of 4: 6-phosphofructokinase (EC 2.7.1.11). Genes: PFKP (G1T0H8), PFKM (G1TDQ5), ENSOCUG00000026677.3 (G1TK32)
  beta-D-fructose 6-phosphate + ATP = beta-D-fructose 1,6-bisphosphate + ADP + H(+) [RHEA:16109]
Step 4 of 4: fructose-bisphosphate aldolase (EC 4.1.2.13). Genes: ALDOB (G1SJ29), ALDOC (G1T652), ALDOA (A0A5F9D5U7)
  beta-D-fructose 1,6-bisphosphate = D-glyceraldehyde 3-phosphate + dihydroxyacetone phosphate [RHEA:14729]

Sub-pathway: pyruvate from D-glyceraldehyde 3-phosphate
Step 1 of 5: glyceraldehyde-3-phosphate dehydrogenase (phosphorylating) (EC 1.2.1.12); glyceraldehyde-3-phosphate dehydrogenase (NAD(P)(+)) (phosphorylating) (EC 1.2.1.59). Genes: TMEM147 (G1T091)
  D-glyceraldehyde 3-phosphate + phosphate + NAD(+) = (2R)-3-phospho-glyceroyl phosphate + NADH + H(+) [RHEA:10300]
Step 1 of 5: glyceraldehyde-3-phosphate dehydrogenase (phosphorylating) (EC 1.2.1.12); glyceraldehyde-3-phosphate dehydrogenase (NAD(P)(+)) (phosphorylating) (EC 1.2.1.59). Genes: ENSOCUG00000022657.2 (G1TJG6), ENSOCUG00000025023.2 (G1TYG1), GAPDH (A0A5F9DFJ9)
  D-glyceraldehyde 3-phosphate + phosphate + NAD(+) = (2R)-3-phospho-glyceroyl phosphate + NADH + H(+) [RHEA:10300]
  S-nitroso-L-cysteinyl-[GAPDH] + L-cysteinyl-[protein] = L-cysteinyl-[GAPDH] + S-nitroso-L-cysteinyl-[protein] [RHEA:66684]
Step 2 of 5: phosphoglycerate kinase (EC 2.7.2.3); non-specific serine/threonine protein kinase (EC 2.7.11.1). Genes: PGK1 (G1T7Z6), ENSOCUG00000025100.3 (G1TLE3)
  (2R)-3-phosphoglycerate + ATP = (2R)-3-phospho-glyceroyl phosphate + ADP [RHEA:14801]
  L-seryl-[protein] + ATP = O-phospho-L-seryl-[protein] + ADP + H(+) [RHEA:17989]
Step 4 of 5: phosphopyruvate hydratase (EC 4.2.1.11). Genes: ENO4 (G1SW39), ENSOCUG00000010086.4 (G1SYJ4), ENO3 (G1U6X0)
  (2R)-2-phosphoglycerate = phosphoenolpyruvate + H2O [RHEA:10164]
Step 5 of 5: pyruvate kinase (EC 2.7.1.40). Genes: ENSOCUG00000001811.3 (A0A5F9CHB4), ENSOCUG00000006119.4 (A0A5F9DDB1), ENSOCUG00000038669.1 (A0A5F9DJS4)
  pyruvate + ATP = phosphoenolpyruvate + ADP + H(+) [RHEA:18157]
Step 5 of 5: pyruvate kinase (EC 2.7.1.40); non-specific protein-tyrosine kinase (EC 2.7.10.2); non-specific serine/threonine protein kinase (EC 2.7.11.1). Genes: PKLR (G1T8G9)
  pyruvate + ATP = phosphoenolpyruvate + ADP + H(+) [RHEA:18157]
  L-tyrosyl-[protein] + ATP = O-phospho-L-tyrosyl-[protein] + ADP + H(+) [RHEA:10596]
  L-threonyl-[protein] + ATP = O-phospho-L-threonyl-[protein] + ADP + H(+) [RHEA:46608]
Step 5 of 5: pyruvate kinase (EC 2.7.1.40); non-specific serine/threonine protein kinase (EC 2.7.11.1); non-specific protein-tyrosine kinase (EC 2.7.10.2). Genes: ENSOCUG00000006119.4 (G1SQD3), PKLR (U3KNJ4)
  pyruvate + ATP = phosphoenolpyruvate + ADP + H(+) [RHEA:18157]
  L-threonyl-[protein] + ATP = O-phospho-L-threonyl-[protein] + ADP + H(+) [RHEA:46608]
  L-tyrosyl-[protein] + ATP = O-phospho-L-tyrosyl-[protein] + ADP + H(+) [RHEA:10596]

Not placed at a step:
Other members. Genes: ENO2 (G1SK04), ENSOCUG00000010086.4 (A0A5F9CNK2), ENO4 (A0A5F9DDA8)

Pathway: glycolysis (carbohydrate degradation) in Oryctolagus cuniculus.
